Amino Acid Metabolism in Thermovirga lienii DSM 17291
Subsystem of EMBL GEMs Thermovirga lienii DSM 17291, a genome-scale metabolic model of Thermovirga lienii DSM 17291. It holds 5 reactions and 5 genes.
The model file names no subsystems; reactions are grouped by the subsystem or pathway that their identifiers have in BiGG, VMH, KEGG or MetaCyc, so a group may be only a fragment of its pathway.

reaction | equation | compartment | EC | gene rule | PMID
ALAD_L: L-alanine dehydrogenase | L-Alanine + H2O + NAD+ => H+ + NADH + Ammonium + Pyruvate | cytosol | 1.4.1.1 | WP_014163429.1 | -
PACCOAL2: Phenylacetate-CoA ligase (hydroxyphenylacetate) | ATP + CoA + 4-Hydroxyphenylacetate => AMP + Diphosphate + 4 Hydroxyphenylacetyl CoA C29H42N7O18P3S | cytosol | 6.2.1.- | WP_014162537.1 | -
PACCOAL3: Phenylacetate-CoA ligase (indoleacetate) | ATP + CoA + Indole 3 acetate => AMP + Diphosphate + S-2-(indol-3-yl)acetyl-CoA | cytosol | - | WP_014162537.1 | -
PLPS: Pyridoxal-5-phosphate synthase | Glyceraldehyde 3-phosphate + L-Glutamine + Alpha-D-Ribose 5-phosphate => L-Glutamate + H+ + 3 H2O + Phosphate + Pyridoxal 5'-phosphate | cytosol | - | WP_014163926.1 and WP_014163927.1 | -
ORNTAC: Ornithine transacetylase | N2-Acetyl-L-ornithine + L-Glutamate <=> N-Acetyl-L-glutamate + Ornithine | cytosol | 2.3.1.35 | WP_014163364.1 | -

Genes: WP_014163429.1, WP_014163364.1, WP_014162537.1, WP_014163926.1, WP_014163927.1